A KEGG organism pathway
Organism: Serpentinimonas raichei (Prokaryotes > Bacteria > Betaproteobacteria > Serpentinimonas)
Derived from the reference map by orthology, which does not show that the pathway is active here.

Reactions
1,3,4,6-Tetrachloro-1,4-cyclohexadiene => 2,4,5-Trichloro-2,5-cyclohexadiene-1-ol. 1,3,4,6-Tetrachloro-1,4-cyclohexadiene + H2O <=> 2,4,5-Trichloro-2,5-cyclohexadiene-1-ol + Hydrochloric acid (R05369, EC 3.8.1.5). Catalysed by haloalkane dehalogenase: SRAA_1219.
2,4,5-Trichloro-2,5-cyclohexadiene-1-ol => 2,5-Dichloro-2,5-cyclohexadiene-1,4-diol. 2,4,5-Trichloro-2,5-cyclohexadiene-1-ol + H2O <=> 2,5-Dichloro-2,5-cyclohexadiene-1,4-diol + Hydrochloric acid (R05370, EC 3.8.1.5). Catalysed by haloalkane dehalogenase: SRAA_1219.
2,5-Dichloro-carboxymethylenebut-2-en-4-olide => 2,5-Dichloro-4-oxohex-2-enedioate. 2,5-Dichloro-carboxymethylenebut-2-en-4-olide + H2O <=> 2,5-Dichloro-4-oxohex-2-enedioate (R06835, EC 3.1.1.45). Catalysed by carboxymethylenebutenolidase: SRAA_0167.
cis-2-Chloro-4-carboxymethylenebut-2-en-1,4-olide => 2-Chloromaleylacetate. cis-2-Chloro-4-carboxymethylenebut-2-en-1,4-olide + H2O <=> 2-Chloromaleylacetate (R05511, EC 3.1.1.45). Catalysed by carboxymethylenebutenolidase: SRAA_0167.
trans-4-Carboxymethylenebut-2-en-4-olide => 2-Maleylacetate. trans-4-Carboxymethylenebut-2-en-4-olide + H2O <=> 2-Maleylacetate (R06838, EC 3.1.1.45). Catalysed by carboxymethylenebutenolidase: SRAA_0167.
cis-4-Carboxymethylenebut-2-en-4-olide => 2-Maleylacetate. cis-4-Carboxymethylenebut-2-en-4-olide + H2O <=> 2-Maleylacetate (R03893, EC 3.1.1.45). Catalysed by carboxymethylenebutenolidase: SRAA_0167.
Protoanemonin => cis-Acetylacrylate. Protoanemonin + H2O <=> cis-Acetylacrylate (R05510, EC 3.1.1.45). Catalysed by carboxymethylenebutenolidase: SRAA_0167.
beta-1,2,3,4,5,6-Hexachlorocyclohexane => beta-2,3,4,5,6-Pentachlorocyclohexanol. beta-1,2,3,4,5,6-Hexachlorocyclohexane + H2O <=> beta-2,3,4,5,6-Pentachlorocyclohexanol + Hydrochloric acid (R07669, EC 3.8.1.5). Catalysed by haloalkane dehalogenase: SRAA_1219.
beta-2,3,4,5,6-Pentachlorocyclohexanol => beta-2,3,5,6-Tetrachloro-1,4-cyclohexanediol. beta-2,3,4,5,6-Pentachlorocyclohexanol + H2O <=> beta-2,3,5,6-Tetrachloro-1,4-cyclohexanediol + Hydrochloric acid (R07670, EC 3.8.1.5). Catalysed by haloalkane dehalogenase: SRAA_1219.
2,3,5-Trichlorodienelactone => 2,3,5-Trichloromaleylacetate. 2,3,5-Trichlorodienelactone + H2O <=> 2,3,5-Trichloromaleylacetate (R09136, EC 3.1.1.45). Catalysed by carboxymethylenebutenolidase: SRAA_0167.

Name of this pathway: Chlorocyclohexane and chlorobenzene degradation - Serpentinimonas raichei
KEGG pathway cbaa00361
Class: Metabolism > Xenobiotics biodegradation and metabolism
